Pathway: Autophagy - other - Drosophila arizonae
KEGG pathway daz04136
Organism: Drosophila arizonae (Eukaryotes > Animals > Insects > Diptera)
The steps and any description are KEGG's general ones. This genome's genes are matched to them by orthology.
Class: Cellular Processes > Transport and catabolism

Interactions and regulation (reference wiring, genes placed by orthology)
- mTor binds Lst8.
- The complex of mTor + Lst8 inhibits the complex of Atg1 + Atg13 + Atg101 by phosphorylation.
- The complex of mTor + Lst8 activates Tap42.
- Tap42 activates mts.
- mts inhibits the complex of Atg1 + Atg13 + Atg101 by dephosphorylation.
- Atg1 activates Atg13.
- Atg13 binds Atg101.
- Pi3K59F activates 1-Phosphatidyl-D-myo-inositol by phosphorylation.
- Atg10 activates Atg12.
- Atg5 binds Atg12.
- Atg16 binds the complex of Atg12 + Atg5.
- The complex of Atg16 + Atg12 + Atg5 indirectly activates Atg8a/Atg8b.
- The complex of Atg16 + Atg12 + Atg5 activates Atg3.
- Atg3 activates Atg8a/Atg8b.
- Atg4a/Atg4b activates Atg8a/Atg8b.
- Atg4a/Atg4b inhibits the complex of Atg8a/Atg8b + Phosphatidylethanolamine.
- Atg7 activates Atg12 and Atg8a/Atg8b.

Genes
- mTor (108611317): target of rapamycin [K07203; EC 2.7.11.1]
- Lst8 (108618389): protein LST8 homolog [K08266]
- Atg1 (108613707): serine/threonine-protein kinase unc-51 [K08269; EC 2.7.11.1]
- Atg13 (108608770): autophagy-related protein 13 homolog [K08331]
- Atg101 (108620579): autophagy-related protein 101 [K19730]
- Tap42 (108610324): immunoglobulin-binding protein 1 [K17606]
- mts (108610140): serine/threonine-protein phosphatase PP2A [K04382; EC 3.1.3.16]
- Atg9 (108615886): autophagy-related protein 9A [K17907]
- Atg18b (108609556): WD repeat domain phosphoinositide-interacting protein 2 [K17908]
- Atg18a (108613998): WD repeat domain phosphoinositide-interacting protein 2 isoform X1 [K17908]
- Atg6 (108614703): beclin-1-like protein [K08334]
- Pi3K59F (108617191): phosphatidylinositol 3-kinase catalytic subunit type 3 [K00914; EC 2.7.1.137]
- Vps15 (108621420): phosphoinositide 3-kinase regulatory subunit 4 [K08333; EC 2.7.11.1]
- Atg12 (108613799): autophagy protein 12-like [K08336]
- Atg5 (108620060): autophagy protein 5 [K08339]
- Atg16 (108615591): autophagy-related protein 16 isoform X1 [K17890]
- Atg7 (108615563): ubiquitin-like modifier-activating enzyme ATG7 [K08337]
- Atg10 (108615675): ubiquitin-like-conjugating enzyme ATG10 [K17888]
- Atg3 (108612885): ubiquitin-like-conjugating enzyme ATG3 [K08343]
- Atg8a (108618305): gamma-aminobutyric acid receptor-associated protein [K08341]
- Atg8b (108621500): gamma-aminobutyric acid receptor-associated protein [K08341]
- Atg4a (108610076): cysteine protease ATG4B [K08342; EC 3.4.22.-]
- Atg4b (108620168): cysteine protease ATG4C isoform X1 [K08342; EC 3.4.22.-]
